Gut microbiome atlas model msp_1582: Tryptophan metabolism
Organism: unclassified Butyricimonas (metagenomic species pangenome msp_1582)
4 reactions.
The model file names no subsystems; reactions are grouped by the subsystem or pathway that their identifiers have in BiGG, VMH, KEGG or MetaCyc, so a group may be only a fragment of its pathway.

1. L-Tryotophan indole-lyase (deaminating), EC 4.1.99.1
   H2O + L-Tryptophan => NH3 + Pyruvate + indol  (cytosol)

2. Indole-3-acetaldehyde:NAD+ oxidoreductase, EC 1.2.1.3
   H2O + NAD + Indoleacetaldehyde => NADH + 2 H+ + Indoleacetate  (cytosol)

3. 3-Indoleacetonitrile aminohydrolase, EC 3.5.5.1
   2 H2O + 3-Indoleacetonitrile <=> NH3 + Indoleacetate  (cytosol)

4. 5-Hydroxyindoleacetaldehyde:NAD+ oxidoreductase, EC 1.2.1.3
   H2O + NAD + 5-Hydroxyindoleacetaldehyde => NADH + 2 H+ + 5-Hydroxyindoleacetate  (cytosol)